RNA polymerase in Stigmatella aurantiaca DW43-1

Genome GCF_000165485.1 (Myxococcota); 9 of 16 orthologous groups present.

- RpoA, DNA-directed RNA polymerase, alpha subunit/40 kD subunit (COG0202): STAUR_RS18540 (WP_002614772.1, 343 aa)
- RpoB, DNA-directed RNA polymerase, beta subunit/140 kD subunit (COG0085): STAUR_RS24690 (WP_002617533.1, 1408 aa)
- RpoC, DNA-directed RNA polymerase, beta' subunit/160 kD subunit (COG0086): STAUR_RS24685 (WP_013376572.1, 1405 aa)
- RpoD, DNA-directed RNA polymerase, sigma subunit (sigma70/sigma32) (COG0568): STAUR_RS18825 (WP_002617323.1, 296 aa), STAUR_RS25385 (WP_013376646.1, 245 aa), STAUR_RS25545 (WP_013376670.1, 163 aa), STAUR_RS29320 (WP_002614109.1, 706 aa), STAUR_RS32175 (WP_002613081.1, 366 aa), STAUR_RS32535 (WP_002610876.1, 293 aa)
- RpoE, DNA-directed RNA polymerase specialized sigma subunit, sigma24 family (COG1595): STAUR_RS02375 (WP_232293648.1, 210 aa), STAUR_RS02885 (WP_002620159.1, 159 aa), STAUR_RS03590 (WP_002616144.1, 187 aa), STAUR_RS03655 (WP_013374326.1, 184 aa), STAUR_RS04710 (WP_002617413.1, 282 aa), STAUR_RS05675 (WP_037583901.1, 205 aa), STAUR_RS08990 (WP_013374888.1, 195 aa), STAUR_RS09415 (WP_013374937.1, 189 aa), STAUR_RS09695 (WP_002613424.1, 380 aa), STAUR_RS10555 (WP_037583945.1, 199 aa), STAUR_RS10820 (WP_013375096.1, 165 aa), STAUR_RS11230 (WP_002610242.1, 234 aa), STAUR_RS12525 (WP_049805130.1, 292 aa), STAUR_RS13045 (WP_037583297.1, 269 aa), STAUR_RS14545 (WP_002613751.1, 212 aa), STAUR_RS14825 (WP_187323636.1, 199 aa), STAUR_RS15650 (WP_002616562.1, 169 aa), STAUR_RS20530 (WP_232293690.1, 169 aa), STAUR_RS21015 (WP_232293501.1, 220 aa), STAUR_RS21785 (WP_002619829.1, 194 aa), STAUR_RS22600 (WP_002611382.1, 213 aa), STAUR_RS25065 (WP_002618580.1, 311 aa), STAUR_RS26170 (WP_232293220.1, 179 aa), STAUR_RS26785 (WP_013376801.1, 216 aa), STAUR_RS27475 (WP_013376868.1, 209 aa), STAUR_RS27925 (WP_013376912.1, 179 aa), STAUR_RS28440 (WP_232293664.1, 196 aa), STAUR_RS28875 (WP_232293804.1, 274 aa), STAUR_RS33435 (WP_002618331.1, 218 aa), STAUR_RS33675 (WP_157601396.1, 265 aa), STAUR_RS33790 (WP_013377527.1, 183 aa), STAUR_RS35550 (WP_002616646.1, 205 aa), STAUR_RS36460 (WP_002609518.1, 326 aa), STAUR_RS37600 (WP_002613256.1, 173 aa), STAUR_RS38030 (WP_002612196.1, 183 aa), STAUR_RS38940 (WP_002614206.1, 179 aa), STAUR_RS41995 (WP_157601371.1, 224 aa)
- RpoN, DNA-directed RNA polymerase specialized sigma subunit, sigma54 homolog (COG1508): STAUR_RS07925 (WP_002617076.1, 504 aa)
- RpoZ, DNA-directed RNA polymerase, subunit K/omega (COG1758): STAUR_RS27950 (WP_002615491.1, 91 aa)
- FliA, DNA-directed RNA polymerase specialized sigma subunit (COG1191): STAUR_RS14935 (WP_075298593.1, 277 aa)
- RPC10, DNA-directed RNA polymerase, subunit RPC12/RpoP, contains C4-type Zn-finger (COG1996): STAUR_RS32105 (WP_232293333.1, 298 aa)
Not found in this genome: RpoE (COG3343), RpoEps (COG5503), RpoF (COG1460), RPB5 (COG2012), RPB7 (COG1095), RPB9 (COG1594), RPB11 (COG1761)
